Glutamate metabolism in Nocardia carnea NBRC 14403
Subsystem of EMBL GEMs Nocardia carnea NBRC 14403, a genome-scale metabolic model of Nocardia carnea NBRC 14403. It holds 5 reactions and 8 genes.
The model file names no subsystems; reactions are grouped by the subsystem or pathway that their identifiers have in BiGG, VMH, KEGG or MetaCyc, so a group may be only a fragment of its pathway.

1. Glutaminase, EC 6.3.5.5
   L-Glutamine + H2O => L-Glutamate + Ammonium  (cytosol)
   Genes: WP_033244191.1 or ON22_RS31325 [WP_033245695_1]

2. Glutamate Decarboxylase, EC 4.1.1.15
   L-Glutamate + H+ => 4-Aminobutanoate + CO2  (cytosol)
   Genes: gad [WP_051158344_1]

3. Glutamate dehydrogenase  NAD, EC 1.4.1.4
   L-Glutamate + H2O + NAD+ => 2-Oxoglutarate + H+ + NADH + Ammonium  (cytosol)
   Genes: ON22_RS06425 [WP_043739877_1] or ON22_RS14755 [WP_081595586_1]

4. Glutamate dehydrogenase (NADP), EC 1.4.1.4
   L-Glutamate + H2O + NADP+ <=> 2-Oxoglutarate + H+ + NADPH + Ammonium  (cytosol)
   Genes: gdhA [WP_033241244_1] or ON22_RS14755 [WP_081595586_1]

5. Glutamate synthase (NADPH), EC 1.4.1.13
   2-Oxoglutarate + L-Glutamine + H+ + NADPH => 2 L-Glutamate + NADP+  (cytosol)
   Genes: gltB [WP_033243792_1] and ON22_RS00280 [WP_033243793_1]

Genes: gad, ON22_RS06425, ON22_RS14755, gdhA, WP_033244191.1, ON22_RS31325, gltB, ON22_RS00280